Sulfur relay system - Pseudomonas lundensis
KEGG pathway plq04122
Organism: Pseudomonas lundensis (Prokaryotes > Bacteria > other Gammaproteobacteria > Pseudomonas)
Genes are placed on KEGG's reference pathway by orthology. The organism may not use every step.
Class: Genetic Information Processing > Folding, sorting and degradation

## Interactions and regulation (reference wiring, genes placed by orthology)
  Key: -> activation, -| inhibition, => induced expression, =| repressed expression, --- binding, -+- dissociation, ..> indirect effect, -/- lost interaction, ... state change.
  AA042_17595 [iscS]/AA042_05350 [iscS] -> AA042_12580 [TST]/AA042_08940 [TST]
  AA042_17595 [iscS]/AA042_05350 [iscS] -> AA042_01565 [tusA]/AA042_17115 [tusA]
  AA042_01565 [tusA]/AA042_17115 [tusA] -> AA042_18755 [tusD]
  AA042_18755 [tusD] -> AA042_18750 [tusC]; AA042_18740 [tusE]
  AA042_18740 [tusE] -> AA042_02110 [mnmA] (binding/association)
  AA042_15250 [moaD] --- AA042_14495 [moeB]
  AA042_15250 [moaD] -> AA042_15255 [MOCS2B]
  AA042_17595 [iscS]/AA042_05350 [iscS] -> AA042_14495 [moeB]
  AA042_18745 [tusB] -> AA042_18750 [tusC]
  AA042_17595 [iscS]/AA042_05350 [iscS] -> AA042_11640 [thiI]

## Genes
  AA042_17595: IscS subfamily cysteine desulfurase [K04487; EC 2.8.1.7]
  AA042_05350: IscS subfamily cysteine desulfurase [K04487; EC 2.8.1.7]
  AA042_12580: thiosulfate sulfurtransferase [K01011; EC 2.8.1.1, 2.8.1.2]
  AA042_08940: sulfurtransferase [K01011; EC 2.8.1.1, 2.8.1.2]
  AA042_01565: sulfurtransferase TusA [K04085; EC 2.8.1.-]
  AA042_17115: response regulator SirA [K04085; EC 2.8.1.-]
  AA042_18745: sulfur relay protein DsrH [K07237]
  AA042_18750: sulfurtransferase TusC [K07236]
  AA042_18755: sulfurtransferase TusD [K07235; EC 2.8.1.-]
  AA042_18740: sulfurtransferase TusE [K11179; EC 2.8.1.-]
  AA042_02110: tRNA 2-thiouridine(34) synthase MnmA [K00566; EC 2.8.1.13]
  AA042_15255: molybdenum cofactor biosynthesis protein MoaE [K03635; EC 2.8.1.12]
  AA042_03440: radical SAM protein [K03639; EC 4.1.99.22]
  AA042_15250: molybdopterin synthase sulfur carrier subunit [K03636]
  AA042_14495: molybdopterin-synthase adenylyltransferase MoeB [K21029; EC 2.7.7.80]
  AA042_15245: molybdenum cofactor biosynthesis protein C [K03637; EC 4.6.1.17]
  AA042_03110: molybdenum cofactor biosynthesis protein B [K03638; EC 2.7.7.75]
  AA042_11640: tRNA 4-thiouridine(8) synthase ThiI [K03151; EC 2.8.1.4]
  AA042_08850: sulfur carrier protein ThiS [K03154]
